MapMan bin: RNA biosynthesis > RNA polymerase II-dependent transcription > transcription elongation > PAF1C transcription initiation and elongation complex > component VIP3/SKI8
Species: Eucalyptus grandis
Database: MapMan bin assignment (PLAZA 5.0)
Identifier: 15.3.5.1.6
Parent bin: RNA biosynthesis > RNA polymerase II-dependent transcription > transcription elongation > PAF1C transcription initiation and elongation complex

Genes assigned to this bin (1):
- LOC104438065 (WD repeat-containing protein VIP3)
